Pathway: Two-component system - Streptomyces paludis
KEGG pathway spad02020
Organism: Streptomyces paludis (Prokaryotes > Bacteria > Actinomycetota > Streptomyces)
Derived from the reference map by orthology, which does not show that the pathway is active here.
Only part of this genome's gene assignments is listed here.
Class: Environmental Information Processing > Signal transduction

Two-component signal transduction systems enable bacteria to sense, respond, and adapt to changes in their environment or in their intracellular state. Each two-component system consists of a sensor protein-histidine kinase (HK) and a response regulator (RR). In the prototypical two-component pathway, the sensor HK phosphorylates its own conserved His residue in response to a signal(s) in the environment. Subsequently, the phosphoryl group of HK is transferred onto a specific Asp residue on the RR. The activated RR can then effect changes in cellular physiology, often by regulating gene expression. Two-component pathways thus often enable cells to sense and respond to stimuli by inducing changes in transcription.

[Interactions and regulation (reference wiring, genes placed by orthology)]
- Potassium cation activates DVK44_26990 [kdpD].
- DVK44_26990 [kdpD] activates DVK44_26995 [kdpE] by phosphorylation.
- DVK44_26995 [kdpE] induces expression of kdpB and kdpC.
- CO is linked to DVK44_15270 [devS]/DVK44_20385 [devS] (relation type not given).
- Nitric oxide is linked to DVK44_15270 [devS]/DVK44_20385 [devS] (relation type not given).

[Genes]
- DVK44_10810: NAD-dependent malic enzyme [K00027; EC 1.1.1.38]
- DVK44_23960: NADP-dependent malic enzyme [K00027; EC 1.1.1.38]
- DVK44_15285: cytochrome ubiquinol oxidase subunit I [K00425; EC 7.1.1.7]
- cydB (DVK44_15280): cytochrome d ubiquinol oxidase subunit II [K00426; EC 7.1.1.7]
- DVK44_21245: acetyl-CoA C-acetyltransferase [K00626; EC 2.3.1.9]
- DVK44_24655: acetyl-CoA C-acetyltransferase [K00626; EC 2.3.1.9]
- DVK44_30710: acetyl-CoA C-acetyltransferase [K00626; EC 2.3.1.9]
- DVK44_25905: [protein-PII] uridylyltransferase [K00990; EC 2.7.7.59]
- DVK44_00035: hypothetical protein [K01051; EC 3.1.1.11]
- DVK44_00310: hypothetical protein [K01051; EC 3.1.1.11]
- DVK44_30160: alkaline phosphatase [K01077; EC 3.1.3.1]
- DVK44_01095: alkaline phosphatase [K01113; EC 3.1.3.1]
- DVK44_02220: alkaline phosphatase [K01113; EC 3.1.3.1]
- DVK44_23970: metallophosphatase [K01113; EC 3.1.3.1]
- DVK44_00900: cellulose-binding protein [K01179; EC 3.2.1.4]
- DVK44_03160: endoglucanase [K01179; EC 3.2.1.4]
- DVK44_07695: hypothetical protein [K01179; EC 3.2.1.4]
- DVK44_10285: endoglucanase [K01179; EC 3.2.1.4]
- DVK44_17445: endoglucanase [K01179; EC 3.2.1.4]
- DVK44_24720: endoglucanase [K01179; EC 3.2.1.4]
- kdpB (DVK44_26980): K(+)-transporting ATPase subunit B [K01547; EC 7.2.2.6]
- kdpC (DVK44_26985): potassium-transporting ATPase KdpC subunit [K01548]
- DVK44_29740: CoA ester lyase [K01644; EC 4.1.3.34]
- DVK44_09065: UDP-N-acetylglucosamine 2-epimerase (non-hydrolyzing) [K01791; EC 5.1.3.14]
- DVK44_00570: glutamine synthetase [K01915; EC 6.3.1.2]
- DVK44_03955: glutamine synthetase [K01915; EC 6.3.1.2]
- glnA (DVK44_06920): type I glutamate--ammonia ligase [K01915; EC 6.3.1.2]
- DVK44_06990: glutamine synthetase [K01915; EC 6.3.1.2]
- DVK44_07105: glutamine synthetase [K01915; EC 6.3.1.2]
- DVK44_27450: phosphate ABC transporter substrate-binding protein [K02040]
- DVK44_05605: heme A synthase [K02259; EC 1.17.99.9]
- cpaB (DVK44_22800): pilus assembly protein CpaB [K02279]
- DVK44_13930: pilus assembly protein CpaF [K02283; EC 7.4.2.8]
- DVK44_22820: CpaF family protein [K02283; EC 7.4.2.8]
- DVK44_26990: sensor histidine kinase KdpD [K07646; EC 2.7.13.3]
- DVK44_18540: sensor histidine kinase [K07653; EC 2.7.13.3]
- DVK44_00180: sensor histidine kinase [K07654; EC 2.7.13.3]
- DVK44_11055: HAMP domain-containing protein [K07654; EC 2.7.13.3]
- DVK44_22200: sensor histidine kinase [K07654; EC 2.7.13.3]
- DVK44_26995: response regulator [K07667]
- DVK44_00675: HAMP domain-containing protein [K07675; EC 2.7.13.3]
- DVK44_15270: GAF domain-containing protein [K07682; EC 2.7.13.3]
- DVK44_20385: GAF domain-containing protein [K07682; EC 2.7.13.3]
- DVK44_17155: sensor histidine kinase [K07778; EC 2.7.13.3]
- DVK44_02940: D-alanyl-D-alanine dipeptidase [K08641; EC 3.4.13.22]
- DVK44_14005: Crp/Fnr family transcriptional regulator [K10914]
- DVK44_17085: Crp/Fnr family transcriptional regulator [K10914]
- DVK44_24830: C4-dicarboxylate transporter DctA [K11103]
- DVK44_32100: sensor histidine kinase [K18351; EC 2.7.13.3]
- DVK44_00905: cellulose 1,4-beta-cellobiosidase [K19668; EC 3.2.1.91]
- DVK44_00590: hypothetical protein [K20483; EC 3.13.2.4]
- DVK44_04650: Lanthionine biosynthesis protein LanB [K20483; EC 3.13.2.4]
- DVK44_21620: lantibiotic dehydratase [K20483; EC 3.13.2.4]
- DVK44_04645: Lanthionine biosynthesis cyclase LanC [K20484; EC 3.13.2.4]
- DVK44_21615: lanthionine synthetase [K20484; EC 3.13.2.4]
- DVK44_24455: protein-tyrosine-phosphatase [K25307; EC 3.1.3.48]
